# Naphthalene degradation - Aliivibrio wodanis
KEGG pathway awd00626
Organism: Aliivibrio wodanis (Prokaryotes > Bacteria > other Gammaproteobacteria > Aliivibrio)
The steps and any description are KEGG's general ones. This genome's genes are matched to them by orthology.
Class: Metabolism > Xenobiotics biodegradation and metabolism

Reactions
* 1-Hydroxymethylnaphthalene => 1-Naphthaldehyde. 1-Hydroxymethylnaphthalene + NAD+ <=> 1-Naphthaldehyde + NADH + H+ (R06917, EC 1.1.1.1). Catalysed by S-(hydroxymethyl)glutathione dehydrogenase / alcohol dehydrogenase: adhC (AWOD_I_0623), adhC (AWOD_I_0627); acetaldehyde dehydrogenase / alcohol dehydrogenase: adhE (AWOD_I_0901); alcohol dehydrogenase: adhB (AWOD_I_1181).
* (2-Naphthyl)methanol => 2-Naphthaldehyde. (2-Naphthyl)methanol + NAD+ <=> 2-Naphthaldehyde + NADH + H+ (R06927, EC 1.1.1.1). Catalysed by S-(hydroxymethyl)glutathione dehydrogenase / alcohol dehydrogenase: adhC; acetaldehyde dehydrogenase / alcohol dehydrogenase: adhE; alcohol dehydrogenase: adhB.
